Organism: Methanothermus fervidus DSM 2088, genome GCF_000166095.1 (Euryarchaeota); 18 of 33 orthologous groups of one pathway present.

- RplA, Ribosomal protein L1 (COG0081): MFER_RS00740 (WP_013413225.1, 213 aa)
- RplB, Ribosomal protein L2 (COG0090): MFER_RS04350 (WP_013413931.1, 241 aa)
- RplC, Ribosomal protein L3 (COG0087): MFER_RS04335 (WP_013413928.1, 333 aa)
- RplD, Ribosomal protein L4 (COG0088): MFER_RS04340 (WP_013413929.1, 255 aa)
- RplE, Ribosomal protein L5 (COG0094): MFER_RS04405 (WP_013413942.1, 170 aa)
- RplF, Ribosomal protein L6P/L9E (COG0097): MFER_RS04420 (WP_013413945.1, 179 aa)
- RplJ, Ribosomal protein L10 (COG0244): MFER_RS00745 (WP_013413226.1, 333 aa)
- RplK, Ribosomal protein L11 (COG0080): MFER_RS00735 (WP_013413224.1, 160 aa)
- RplM, Ribosomal protein L13 (COG0102): MFER_RS04520 (WP_187286200.1, 140 aa)
- RplN, Ribosomal protein L14 (COG0093): MFER_RS04390 (WP_013413939.1, 132 aa)
- RplO, Ribosomal protein L15 (COG0200): MFER_RS04450 (WP_013413951.1, 143 aa)
- RplP, Ribosomal protein L16/L10AE (COG0197): MFER_RS00650 (WP_281034187.1, 177 aa)
- RplR, Ribosomal protein L18 (COG0256): MFER_RS04435 (WP_013413948.1, 193 aa)
- RplV, Ribosomal protein L22 (COG0091): MFER_RS04360 (WP_013413933.1, 153 aa)
- RplW, Ribosomal protein L23 (COG0089): MFER_RS04345 (WP_048060696.1, 86 aa)
- RplX, Ribosomal protein L24 (COG0198): MFER_RS04395 (WP_013413940.1, 123 aa)
- RpmC, Ribosomal protein L29 (COG0255): MFER_RS04370 (WP_245526755.1, 55 aa)
- RpmD, Ribosomal protein L30/L7E (COG1841): MFER_RS04445 (WP_013413950.1, 151 aa)
Not found in this genome: RplI (COG0359), RplL (COG0222), RplQ (COG0203), RplS (COG0335), RplT (COG0292), RplU (COG0261), RplY (COG1825), RpmA (COG0211), RpmB (COG0227), RpmE (COG0254), RpmF (COG0333), RpmG (COG0267), RpmH (COG0230), RpmI (COG0291), RpmJ (COG0257)

Pathway or system: Ribosome 50S subunit.
